One subsystem of EMBL GEMs Spirillospora albida NRRL B 3350, a genome-scale metabolic model of Spirillospora albida NRRL B 3350: 117 reactions and 49 genes.
The model file names no subsystems; reactions are grouped by the subsystem or pathway that their identifiers have in BiGG, VMH, KEGG or MetaCyc, so a group may be only a fragment of its pathway.

1. 1,2 diacylglycerol transport via flipping (periplasm to cytoplasm, n-C14:0)
   1,2-Diacyl-sn-glycerol (ditetradecanoyl, n-C14:0) [periplasm] -> 1,2-Diacyl-sn-glycerol (ditetradecanoyl, n-C14:0) [cytosol]

2. 1,2 diacylglycerol transport via flipping (periplasm to cytoplasm, n-C16:1)
   1,2-Diacyl-sn-glycerol (dihexadec-9-enoyl, n-C16:1) [periplasm] -> 1,2-Diacyl-sn-glycerol (dihexadec-9-enoyl, n-C16:1) [cytosol]

3. 1,2 diacylglycerol transport via flipping (periplasm to cytoplasm, n-C18:0)
   1,2-Diacyl-sn-glycerol (dioctadecanoyl, n-C18:0) [periplasm] -> 1,2-Diacyl-sn-glycerol (dioctadecanoyl, n-C18:0) [cytosol]

4. 1,2 diacylglycerol transport via flipping (periplasm to cytoplasm, n-C18:1)
   1,2-Diacyl-sn-glycerol (dioctadec-11-enoyl, n-C18:1) [periplasm] -> 1,2-Diacyl-sn-glycerol (dioctadec-11-enoyl, n-C18:1) [cytosol]

5. 2-Acyl-sn-glycero-3-phosphoethanolamine (n-C12:0) transporter via facilitated diffusion (periplasm)
   2-Acyl-sn-glycero-3-phosphoethanolamine (n-C12:0) [periplasm] -> 2-Acyl-sn-glycero-3-phosphoethanolamine (n-C12:0) [cytosol]

6. 2-Acyl-sn-glycero-3-phosphoethanolamine (n-C14:0) transporter via facilitated diffusion (periplasm)
   2-Acyl-sn-glycero-3-phosphoethanolamine (n-C14:0) [periplasm] -> 2-Acyl-sn-glycero-3-phosphoethanolamine (n-C14:0) [cytosol]

7. 2-Acyl-sn-glycero-3-phosphoethanolamine (n-C14:1) transporter via facilitated diffusion (periplasm)
   2-Acyl-sn-glycero-3-phosphoethanolamine (n-C14:1) [periplasm] -> 2-Acyl-sn-glycero-3-phosphoethanolamine (n-C14:1) [cytosol]

8. 2-Acyl-sn-glycero-3-phosphoethanolamine (n-C16:0) transporter via facilitated diffusion (periplasm)
   2-Acyl-sn-glycero-3-phosphoethanolamine (n-C16:0) [periplasm] -> 2-Acyl-sn-glycero-3-phosphoethanolamine (n-C16:0) [cytosol]

9. 2-Acyl-sn-glycero-3-phosphoethanolamine (n-C16:1) transporter via facilitated diffusion (periplasm)
   2-Acyl-sn-glycero-3-phosphoethanolamine (n-C16:1) [periplasm] -> 2-Acyl-sn-glycero-3-phosphoethanolamine (n-C16:1) [cytosol]

10. 2-Acyl-sn-glycero-3-phosphoethanolamine (n-C18:0) transporter via facilitated diffusion (periplasm)
   2-Acyl-sn-glycero-3-phosphoethanolamine (n-C18:0) [periplasm] -> 2-Acyl-sn-glycero-3-phosphoethanolamine (n-C18:0) [cytosol]

11. 2-Acyl-sn-glycero-3-phosphoethanolamine (n-C18:1) transporter via facilitated diffusion (periplasm)
   2-Acyl-sn-glycero-3-phosphoethanolamine (n-C18:1) [periplasm] -> 2-Acyl-sn-glycero-3-phosphoethanolamine (n-C18:1) [cytosol]

12. 2-Acyl-sn-glycero-3-phosphoglycerol (n-C12:0) transporter via facilitated diffusion (periplasm)
   2-Acyl-sn-glycero-3-phosphoglycerol (n-C12:0) [periplasm] -> 2-Acyl-sn-glycero-3-phosphoglycerol (n-C12:0) [cytosol]

13. 2-Acyl-sn-glycero-3-phosphoglycerol (n-C14:0) transporter via facilitated diffusion (periplasm)
   2-Acyl-sn-glycero-3-phosphoglycerol (n-C14:0) [periplasm] -> 2-Acyl-sn-glycero-3-phosphoglycerol (n-C14:0) [cytosol]

14. 2-Acyl-sn-glycero-3-phosphoglycerol (n-C14:1) transporter via facilitated diffusion (periplasm)
   2-Acyl-sn-glycero-3-phosphoglycerol (n-C14:1) [periplasm] -> 2-Acyl-sn-glycero-3-phosphoglycerol (n-C14:1) [cytosol]

15. 2-Acyl-sn-glycero-3-phosphoglycerol (n-C16:0) transporter via facilitated diffusion (periplasm)
   2-Acyl-sn-glycero-3-phosphoglycerol (n-C16:0) [periplasm] -> 2-Acyl-sn-glycero-3-phosphoglycerol (n-C16:0) [cytosol]

16. 2-Acyl-sn-glycero-3-phosphoglycerol (n-C16:1) transporter via facilitated diffusion (periplasm)
   2-Acyl-sn-glycero-3-phosphoglycerol (n-C16:1) [periplasm] -> 2-Acyl-sn-glycero-3-phosphoglycerol (n-C16:1) [cytosol]

17. 2-Acyl-sn-glycero-3-phosphoglycerol (n-C18:0) transporter via facilitated diffusion (periplasm)
   2-Acyl-sn-glycero-3-phosphoglycerol (n-C18:0) [periplasm] -> 2-Acyl-sn-glycero-3-phosphoglycerol (n-C18:0) [cytosol]

18. 2-Acyl-sn-glycero-3-phosphoglycerol (n-C18:1) transporter via facilitated diffusion (periplasm)
   2-Acyl-sn-glycero-3-phosphoglycerol (n-C18:1) [periplasm] -> 2-Acyl-sn-glycero-3-phosphoglycerol (n-C18:1) [cytosol]

19. 3,4DHBZ1t LPAREN pp RPAREN
   H+ [periplasm] + 3,4-Dihydroxybenzoate [periplasm] <-> H+ [cytosol] + 3,4-Dihydroxybenzoate [cytosol]
   Genes: WP_030171989.1

20. H+/Isovalerate symport (periplasm)
   H+ [periplasm] + 3-Methylbutanoic acid [periplasm] -> H+ [cytosol] + 3-Methylbutanoic acid [cytosol]
   Genes: WP_037558437.1

21. Na+/Isovalerate symport (periplasm)
   Sodium [periplasm] + 3-Methylbutanoic acid [periplasm] -> Sodium [cytosol] + 3-Methylbutanoic acid [cytosol]
   Genes: WP_037558437.1

22. 4-hydroxybenzoaldehyde transport in via proton symport  (periplasm)
   H+ [periplasm] + 4-Hydroxybenzaldehyde [periplasm] -> H+ [cytosol] + 4-Hydroxybenzaldehyde [cytosol]

23. 4 hydroxyphenylacetate transport in via proton symport periplasm
   H+ [periplasm] + 4-Hydroxyphenylacetate [periplasm] -> H+ [cytosol] + 4-Hydroxyphenylacetate [cytosol]
   Genes: WP_030164929.1

24. N-acetylmuramate transport via PEP:Pyr PTS (periplasm)
   Phosphoenolpyruvate [cytosol] + N-Acetylmuramate [periplasm] -> N-acetylmuramate 6-phosphate [cytosol] + Pyruvate [cytosol]

25. Pyruvate reversible transport via proton symport (periplasm)
   H+ [periplasm] + Pyruvate [periplasm] <-> H+ [cytosol] + Pyruvate [cytosol]
   Genes: WP_037558437.1

26. Acetate reversible transport via proton symport (periplasm)
   Acetate [periplasm] + H+ [periplasm] <-> Acetate [cytosol] + H+ [cytosol]
   Genes: WP_037558437.1

27. Na+/Acetate symport (periplasm)
   Acetate [periplasm] + Sodium [periplasm] <-> Acetate [cytosol] + Sodium [cytosol]
   Genes: WP_037558437.1

28. Adenine transport via proton symport (reversible) (periplasm)
   Adenine [periplasm] + H+ [periplasm] <-> Adenine [cytosol] + H+ [cytosol]
   Genes: WP_030145128.1

29. D-alanyl-D-alanine (DalaDala) transport via ABC system (periplasm)
   ATP [cytosol] + H2O [cytosol] + D-Alanyl-D-alanine [periplasm] -> ADP [cytosol] + D-Alanyl-D-alanine [cytosol] + H+ [cytosol] + Phosphate [cytosol]
   Genes: WP_030167804.1 and WP_037559106.1 and WP_051711981.1 and WP_084219425.1 and WP_084219426.1

30. L-arabinose transport via proton symport (periplasm)
   L-Arabinose [periplasm] + H+ [periplasm] <-> L-Arabinose [cytosol] + H+ [cytosol]
   Genes: WP_030169380.1

31. L-arginine transport via ABC system (periplasm), EC 3.6.3.21
   ATP [cytosol] + H2O [cytosol] + L-Arginine [periplasm] -> ADP [cytosol] + L-Arginine [cytosol] + H+ [cytosol] + Phosphate [cytosol]
   Genes: WP_030164884.1 and WP_051712095.1

32. Arginine/agmatine antiport (periplasm)
   Agmatine [cytosol] + L-Arginine [periplasm] <-> L-Arginine [cytosol] + Agmatine [periplasm]
   Genes: WP_051713316.1

33. Arsenite transporter via sodium antiport (periplasm)
   Arsenite [cytosol] + Sodium [periplasm] -> Sodium [cytosol] + Arsenite [periplasm]
   Genes: WP_084219639.1

34. Arsenite efflux via ATP hydrolysis (periplasm), EC 3.6.3.16
   Arsenite [cytosol] + ATP [cytosol] + H2O [cytosol] -> ADP [cytosol] + H+ [cytosol] + Phosphate [cytosol] + Arsenite [periplasm]
   Genes: WP_030144850.1

35. Butanesulfonate transport via ABC system (periplasm)
   ATP [cytosol] + H2O [cytosol] + Butanesulfonate [periplasm] -> ADP [cytosol] + Butanesulfonate [cytosol] + H+ [cytosol] + Phosphate [cytosol]
   Genes: WP_030168794.1 and WP_030168798.1 and WP_030168801.1

36. Butyrate transport via proton symport, reversible (periplasm)
   Butyrate (n-C4:0) [periplasm] + H+ [periplasm] <-> Butyrate (n-C4:0) [cytosol] + H+ [cytosol]
   Genes: WP_037558437.1

37. Butyrate transport via sodium symport (periplasm)
   Butyrate (n-C4:0) [periplasm] + Sodium [periplasm] -> Butyrate (n-C4:0) [cytosol] + Sodium [cytosol]
   Genes: WP_037558437.1

38. Benzyl alcohol transport in via proton symport (periplasm)
   H+ [periplasm] + Benzyl alcohol [periplasm] -> H+ [cytosol] + Benzyl alcohol [cytosol]

39. Benzoate transport in via proton symport (periplasm)
   H+ [periplasm] + Benzoate [periplasm] -> H+ [cytosol] + Benzoate [cytosol]
   Genes: WP_030171989.1

40. L-Cysteinylglycine (Cys-Gly) transport via ABC system (periplasm)
   ATP [cytosol] + H2O [cytosol] + Cys-Gly [periplasm] -> ADP [cytosol] + Cys-Gly [cytosol] + H+ [cytosol] + Phosphate [cytosol]
   Genes: WP_030167804.1 and WP_037559106.1 and WP_051711981.1 and WP_084219425.1 and WP_084219426.1

41. CO2 transporter via diffusion (periplasm)
   CO2 [periplasm] <-> CO2 [cytosol]
   Genes: none (spontaneous)

42. Copper transport via ABC system (periplasm), EC 3.6.3.4
   ATP [cytosol] + H2O [cytosol] + Cu2+ [periplasm] -> ADP [cytosol] + Cu2+ [cytosol] + H+ [cytosol] + Phosphate [cytosol]
   Genes: WP_030145196.1 and WP_030145198.1 and WP_051711869.1

43. D-alanine transport in via proton symport (periplasm)
   D-Alanine [periplasm] + H+ [periplasm] -> D-Alanine [cytosol] + H+ [cytosol]

44. Ethanesulfonate transport via ABC system (periplasm)
   ATP [cytosol] + H2O [cytosol] + Ethanesulfonate [periplasm] -> ADP [cytosol] + Ethanesulfonate [cytosol] + H+ [cytosol] + Phosphate [cytosol]
   Genes: WP_030168794.1 and WP_030168798.1 and WP_030168801.1

45. Ethanol reversible transport via diffusion (periplasm)
   Ethanol [periplasm] <-> Ethanol [cytosol]
   Genes: none (spontaneous)

46. Fatty-acid--CoA ligase (isobutanoate transport via vectoral Co-A coupling)
   ATP [cytosol] + CoA [cytosol] + H+ [periplasm] + Isobutyrate [periplasm] -> AMP [cytosol] + H+ [cytosol] + Diphosphate [cytosol] + Isobutyryl-CoA [cytosol]
   Genes: WP_051713282.1

47. Fatty-acid--CoA ligase (butanoate transport via vectoral Co-A coupling)
   ATP [cytosol] + CoA [cytosol] + Butyrate (n-C4:0) [periplasm] + H+ [periplasm] -> AMP [cytosol] + Butanoyl-CoA [cytosol] + H+ [cytosol] + Diphosphate [cytosol]
   Genes: WP_051713282.1

48. Fatty-acid--CoA ligase (isovalerate transport via vectoral Co-A coupling)
   ATP [cytosol] + CoA [cytosol] + H+ [periplasm] + 3-Methylbutanoic acid [periplasm] -> AMP [cytosol] + H+ [cytosol] + Diphosphate [cytosol] + Isovaleryl-CoA [cytosol]
   Genes: WP_051713282.1

49. Iron (II) transport via ABC system (GTP) (periplasm)
   GTP [cytosol] + H2O [cytosol] + Fe2+ [periplasm] -> Fe2+ [cytosol] + GDP [cytosol] + H+ [cytosol] + Phosphate [cytosol]
   Genes: WP_037559567.1

50. Iron (III) transport via ABC system (GTP) (periplasm)
   GTP [cytosol] + H2O [cytosol] + Fe3+ [periplasm] -> Fe3+ [cytosol] + GDP [cytosol] + H+ [cytosol] + Phosphate [cytosol]
   Genes: WP_037559567.1

51. Enterochelin transport2 via ABC system periplasm
   ATP [cytosol] + Enterochelin [cytosol] + H2O [cytosol] -> ADP [cytosol] + H+ [cytosol] + Phosphate [cytosol] + Enterochelin [periplasm]
   Genes: WP_030144889.1

52. Enterochelin transport (secretion)
   Enterochelin [cytosol] + H+ [periplasm] -> H+ [cytosol] + Enterochelin [periplasm]
   Genes: WP_084219355.1

53. Sn-glycerol-3-phosphoethanolamine transport via ABC system (periplasm)
   ATP [cytosol] + H2O [cytosol] + Sn-Glycero-3-phosphoethanolamine [periplasm] -> ADP [cytosol] + Sn-Glycero-3-phosphoethanolamine [cytosol] + H+ [cytosol] + Phosphate [cytosol]

54. D-galactose transport in via proton symport (periplasm)
   D-Galactose [periplasm] + H+ [periplasm] -> D-Galactose [cytosol] + H+ [cytosol]
   Genes: WP_030169380.1

55. D-gluconate transport via proton symport, reversible (periplasm)
   D-Gluconate [periplasm] + H+ [periplasm] <-> D-Gluconate [cytosol] + H+ [cytosol]

56. D-glucose transport in via proton symport (periplasm)
   D-Glucose [periplasm] + H+ [periplasm] -> D-Glucose [cytosol] + H+ [cytosol]
   Genes: WP_030169380.1

57. D-glucuronate transport via proton symport, reversible (periplasm)
   D-Glucuronate [periplasm] + H+ [periplasm] <-> D-Glucuronate [cytosol] + H+ [cytosol]

58. Glycerol transport via channel (periplasm)
   Glycerol [cytosol] <-> Glycerol [periplasm]
   Genes: none (spontaneous)

59. H2O transport via diffusion (periplasm)
   H2O [periplasm] <-> H2O [cytosol]
   Genes: none (spontaneous)

60. Hexanoate transport via proton symport, reversible (periplasm)
   H+ [periplasm] + Hexanoate (n-C6:0) [periplasm] <-> H+ [cytosol] + Hexanoate (n-C6:0) [cytosol]

61. L-histidine transport via ABC system (periplasm), EC 3.6.3.21
   ATP [cytosol] + H2O [cytosol] + L-Histidine [periplasm] -> ADP [cytosol] + H+ [cytosol] + L-Histidine [cytosol] + Phosphate [cytosol]
   Genes: WP_030164884.1 and WP_051712095.1

62. L-isoleucine transport via ABC system (periplasm)
   ATP [cytosol] + H2O [cytosol] + L-Isoleucine [periplasm] -> ADP [cytosol] + H+ [cytosol] + L-Isoleucine [cytosol] + Phosphate [cytosol]
   Genes: WP_030144861.1 and WP_030168211.1 and WP_030168214.1 and WP_037559202.1 and WP_084219448.1

63. Isethionate transport via ABC system (periplasm)
   ATP [cytosol] + H2O [cytosol] + Isethionic acid [periplasm] -> ADP [cytosol] + H+ [cytosol] + Isethionic acid [cytosol] + Phosphate [cytosol]
   Genes: WP_030168794.1 and WP_030168798.1 and WP_030168801.1

64. L-leucine transport via ABC system (periplasm)
   ATP [cytosol] + H2O [cytosol] + L-Leucine [periplasm] -> ADP [cytosol] + H+ [cytosol] + L-Leucine [cytosol] + Phosphate [cytosol]
   Genes: WP_030144861.1 and WP_030168211.1 and WP_030168214.1 and WP_037559202.1 and WP_084219448.1

65. Methanol reversible transport via diffusion (periplasm)
   Methanol [periplasm] <-> Methanol [cytosol]
   Genes: none (spontaneous)

66. Methanesulfonate transport via ABC system (periplasm)
   ATP [cytosol] + H2O [cytosol] + Methanesulfonate [periplasm] -> ADP [cytosol] + H+ [cytosol] + Methanesulfonate [cytosol] + Phosphate [cytosol]
   Genes: WP_030168794.1 and WP_030168798.1 and WP_030168801.1

67. Nitrate transport in via proton symport (periplasm)
   H+ [periplasm] + Nitrate [periplasm] -> H+ [cytosol] + Nitrate [cytosol]

68. Oxalate:Formate antiporter (periplasm)
   Formate [cytosol] + Oxalate [periplasm] <-> Oxalate [cytosol] + Formate [periplasm]

69. Phosphatidate transport via ABC system (n-C14:0, periplasm)
   ATP [cytosol] + H2O [cytosol] + 1,2-ditetradecanoyl-sn-glycerol 3-phosphate [cytosol] -> ADP [cytosol] + H+ [cytosol] + Phosphate [cytosol] + 1,2-ditetradecanoyl-sn-glycerol 3-phosphate [periplasm]
   Genes: WP_030169284.1 or WP_037559103.1

70. Phosphatidate transport via ABC system (n-C16:1, periplasm)
   ATP [cytosol] + H2O [cytosol] + 1,2-dihexadec-9-enoyl-sn-glycerol 3-phosphate [cytosol] -> ADP [cytosol] + H+ [cytosol] + Phosphate [cytosol] + 1,2-dihexadec-9-enoyl-sn-glycerol 3-phosphate [periplasm]
   Genes: WP_030169284.1 or WP_037559103.1

71. Phosphatidate transport via ABC system (n-C18:0, periplasm)
   ATP [cytosol] + H2O [cytosol] + 1,2-dioctadecanoyl-sn-glycerol 3-phosphate [cytosol] -> ADP [cytosol] + H+ [cytosol] + Phosphate [cytosol] + 1,2-dioctadecanoyl-sn-glycerol 3-phosphate [periplasm]
   Genes: WP_030169284.1 or WP_037559103.1

72. Phosphatidate transport via ABC system (n-C18:1, periplasm)
   ATP [cytosol] + H2O [cytosol] + 1,2-dioctadec-11-enoyl-sn-glycerol 3-phosphate [cytosol] -> ADP [cytosol] + H+ [cytosol] + Phosphate [cytosol] + 1,2-dioctadec-11-enoyl-sn-glycerol 3-phosphate [periplasm]
   Genes: WP_030169284.1 or WP_037559103.1

73. Phosphatidylethanolamine transport via ABC system (n-C12:0, periplasm)
   ATP [cytosol] + H2O [cytosol] + Phosphatidylethanolamine (didodecanoyl, n-C12:0) [cytosol] -> ADP [cytosol] + H+ [cytosol] + Phosphate [cytosol] + Phosphatidylethanolamine (didodecanoyl, n-C12:0) [periplasm]
   Genes: WP_030144889.1 or WP_030169284.1 or WP_037559103.1

74. Phosphatidylethanolamine transport via ABC system (n-C14:0, periplasm)
   ATP [cytosol] + H2O [cytosol] + Phosphatidylethanolamine (ditetradecanoyl, n-C14:0) [cytosol] -> ADP [cytosol] + H+ [cytosol] + Phosphate [cytosol] + Phosphatidylethanolamine (ditetradecanoyl, n-C14:0) [periplasm]
   Genes: WP_030169284.1 or WP_037559103.1

75. Phosphatidylethanolamine transport via ABC system (n-C14:1, periplasm)
   ATP [cytosol] + H2O [cytosol] + Phosphatidylethanolamine (ditetradec-7-enoyl, n-C14:1) [cytosol] -> ADP [cytosol] + H+ [cytosol] + Phosphate [cytosol] + Phosphatidylethanolamine (ditetradec-7-enoyl, n-C14:1) [periplasm]
   Genes: WP_030169284.1 or WP_037559103.1

76. Phosphatidylethanolamine transport via ABC system (n-C16:0, periplasm)
   ATP [cytosol] + H2O [cytosol] + Phosphatidylethanolamine (dihexadecanoyl, n-C16:0) [cytosol] -> ADP [cytosol] + H+ [cytosol] + Phosphate [cytosol] + Phosphatidylethanolamine (dihexadecanoyl, n-C16:0) [periplasm]
   Genes: WP_030144889.1 or WP_030169284.1 or WP_037559103.1

77. Phosphatidylethanolamine transport via ABC system (n-C16:1, periplasm)
   ATP [cytosol] + H2O [cytosol] + Phosphatidylethanolamine (dihexadec-9enoyl, n-C16:1) [cytosol] -> ADP [cytosol] + H+ [cytosol] + Phosphate [cytosol] + Phosphatidylethanolamine (dihexadec-9enoyl, n-C16:1) [periplasm]
   Genes: WP_030144889.1 or WP_030169284.1 or WP_037559103.1

78. Phosphatidylethanolamine transport via ABC system (n-C18:0, periplasm)
   ATP [cytosol] + H2O [cytosol] + Phosphatidylethanolamine (dioctadecanoyl, n-C18:0) [cytosol] -> ADP [cytosol] + H+ [cytosol] + Phosphate [cytosol] + Phosphatidylethanolamine (dioctadecanoyl, n-C18:0) [periplasm]
   Genes: WP_030144889.1 or WP_030169284.1 or WP_037559103.1

79. Phosphatidylethanolamine transport via ABC system (n-C18:1, periplasm)
   ATP [cytosol] + H2O [cytosol] + Phosphatidylethanolamine (dioctadec-11-enoyl, n-C18:1) [cytosol] -> ADP [cytosol] + H+ [cytosol] + Phosphate [cytosol] + Phosphatidylethanolamine (dioctadec-11-enoyl, n-C18:1) [periplasm]
   Genes: WP_030144889.1 or WP_030169284.1 or WP_037559103.1

80. Phosphatidylglycerol transport via ABC system (n-C12:0, periplasm)
   ATP [cytosol] + H2O [cytosol] + Phosphatidylglycerol (didodecanoyl, n-C12:0) [cytosol] -> ADP [cytosol] + H+ [cytosol] + Phosphate [cytosol] + Phosphatidylglycerol (didodecanoyl, n-C12:0) [periplasm]
   Genes: WP_030169284.1 or WP_037559103.1

81. Phosphatidylglycerol transport via ABC system (n-C14:0, periplasm)
   ATP [cytosol] + H2O [cytosol] + Phosphatidylglycerol (ditetradecanoyl, n-C14:0) [cytosol] -> ADP [cytosol] + H+ [cytosol] + Phosphate [cytosol] + Phosphatidylglycerol (ditetradecanoyl, n-C14:0) [periplasm]
   Genes: WP_030169284.1 or WP_037559103.1

82. Phosphatidylglycerol transport via ABC system (n-C14:1, periplasm)
   ATP [cytosol] + H2O [cytosol] + Phosphatidylglycerol (ditetradec-7-enoyl, n-C14:1) [cytosol] -> ADP [cytosol] + H+ [cytosol] + Phosphate [cytosol] + Phosphatidylglycerol (ditetradec-7-enoyl, n-C14:1) [periplasm]
   Genes: WP_030169284.1 or WP_037559103.1

83. Phosphatidylglycerol transport via ABC system (n-C16:0, periplasm)
   ATP [cytosol] + H2O [cytosol] + Phosphatidylglycerol (dihexadecanoyl, n-C16:0) [cytosol] -> ADP [cytosol] + H+ [cytosol] + Phosphate [cytosol] + Phosphatidylglycerol (dihexadecanoyl, n-C16:0) [periplasm]
   Genes: WP_030169284.1 or WP_037559103.1

84. Phosphatidylglycerol transport via ABC system (n-C16:1, periplasm)
   ATP [cytosol] + H2O [cytosol] + Phosphatidylglycerol (dihexadec-9-enoyl, n-C16:1) [cytosol] -> ADP [cytosol] + H+ [cytosol] + Phosphate [cytosol] + Phosphatidylglycerol (dihexadec-9-enoyl, n-C16:1) [periplasm]
   Genes: WP_030169284.1 or WP_037559103.1

85. Phosphatidylglycerol transport via ABC system (n-C18:0, periplasm)
   ATP [cytosol] + H2O [cytosol] + Phosphatidylglycerol (dioctadecanoyl, n-C18:0) [cytosol] -> ADP [cytosol] + H+ [cytosol] + Phosphate [cytosol] + Phosphatidylglycerol (dioctadecanoyl, n-C18:0) [periplasm]
   Genes: WP_030169284.1 or WP_037559103.1

86. Phosphatidylglycerol transport via ABC system (n-C18:1, periplasm)
   ATP [cytosol] + H2O [cytosol] + Phosphatidylglycerol (dioctadec-11-enoyl, n-C18:1) [cytosol] -> ADP [cytosol] + H+ [cytosol] + Phosphate [cytosol] + Phosphatidylglycerol (dioctadec-11-enoyl, n-C18:1) [periplasm]
   Genes: WP_030169284.1 or WP_037559103.1

87. Phosphatidylglycerophosphate transport via ABC system (n-C16:0, periplasm)
   ATP [cytosol] + H2O [cytosol] + Phosphatidylglycerophosphate (dihexadecanoyl, n-C16:0) [cytosol] -> ADP [cytosol] + H+ [cytosol] + Phosphate [cytosol] + Phosphatidylglycerophosphate (dihexadecanoyl, n-C16:0) [periplasm]
   Genes: WP_030144889.1 or WP_030169284.1 or WP_037559103.1

88. Protoheme transport via ABC system (periplasm), EC 3.6.3.41
   ATP [cytosol] + H2O [cytosol] + Protoheme [cytosol] -> ADP [cytosol] + H+ [cytosol] + Phosphate [cytosol] + Protoheme [periplasm]

89. Inorganic diphosphatase (one proton translocation) (periplasm), EC 3.6.1.1
   H2O [cytosol] + Diphosphate [cytosol] -> 2 Phosphate [cytosol] + H+ [periplasm]
   Genes: WP_084219251.1

90. H+/Propionate symporter (periplasm)
   H+ [periplasm] + Propionate (n-C3:0) [periplasm] -> H+ [cytosol] + Propionate (n-C3:0) [cytosol]
   Genes: WP_037558437.1

91. Na+/Propionate symporter (periplasm)
   Sodium [periplasm] + Propionate (n-C3:0) [periplasm] -> Sodium [cytosol] + Propionate (n-C3:0) [cytosol]
   Genes: WP_037558437.1

92. L-Prolinylglycine (Pro-Gly) transport via ABC system (periplasm)
   ATP [cytosol] + H2O [cytosol] + L-Prolinylglycine [periplasm] -> ADP [cytosol] + H+ [cytosol] + Phosphate [cytosol] + L-Prolinylglycine [cytosol]
   Genes: WP_030167804.1 and WP_037559106.1 and WP_051711981.1 and WP_084219425.1 and WP_084219426.1

93. Pyruvate transport via sodium symport
   Sodium [periplasm] + Pyruvate [periplasm] -> Sodium [cytosol] + Pyruvate [cytosol]
   Genes: WP_037558437.1

94. D-ribose transport via ABC system (periplasm), EC 3.6.3.17
   ATP [cytosol] + H2O [cytosol] + D-Ribose [periplasm] -> ADP [cytosol] + H+ [cytosol] + Phosphate [cytosol] + D-Ribose [cytosol]
   Genes: WP_084219631.1

95. Salmochelin S4 transport via ABC system periplasm
   ATP [cytosol] + H2O [cytosol] + Salmochelin-S4 [cytosol] -> ADP [cytosol] + H+ [cytosol] + Phosphate [cytosol] + Salmochelin-S4 [periplasm]
   Genes: WP_030144889.1

96. Salicin transport via PEPPyr  periplasm
   Phosphoenolpyruvate [cytosol] + Salicin [periplasm] -> Pyruvate [cytosol] + Salicin 6-phosphate [cytosol]

97. Sulfoacetate transport via ABC system (periplasm)
   ATP [cytosol] + H2O [cytosol] + Sulfoacetate [periplasm] -> ADP [cytosol] + H+ [cytosol] + Phosphate [cytosol] + Sulfoacetate [cytosol]
   Genes: WP_030168794.1 and WP_030168798.1 and WP_030168801.1

98. D Tartrate facilitated transport periplasm
   D-tartrate [periplasm] <-> D-tartrate [cytosol]

99. Taurine transport via ABC system (periplasm), EC 3.6.3.36
   ATP [cytosol] + H2O [cytosol] + Taurine [periplasm] -> ADP [cytosol] + H+ [cytosol] + Phosphate [cytosol] + Taurine [cytosol]
   Genes: WP_030168794.1 and WP_030168798.1 and WP_030168801.1

100. L-threonine efflux transport via proton antiport (periplasm)
   L-Threonine [cytosol] + H+ [periplasm] -> H+ [cytosol] + L-Threonine [periplasm]
   Genes: WP_037559100.1

101. UHBZ1t LPAREN pp RPAREN
   H+ [periplasm] + 4-Hydroxybenzoate [periplasm] <-> 4-Hydroxybenzoate [cytosol] + H+ [cytosol]
   Genes: WP_030171989.1

102. L-valine transport via ABC system (periplasm)
   ATP [cytosol] + H2O [cytosol] + L-Valine [periplasm] -> ADP [cytosol] + H+ [cytosol] + Phosphate [cytosol] + L-Valine [cytosol]
   Genes: WP_030144861.1 and WP_030168211.1 and WP_030168214.1 and WP_037559202.1 and WP_084219448.1

103. Arsenate reversible transport via symport (periplasm)
   H+ [periplasm] + Arsenate [periplasm] <-> Arsenate [cytosol] + H+ [cytosol]
   Genes: WP_084219740.1

104. Arsenate transporter via sodium antiport (periplasm)
   Arsenate [cytosol] + Sodium [periplasm] -> Sodium [cytosol] + Arsenate [periplasm]
   Genes: WP_084219639.1

105. Calcium transport via ABC system (periplasm), EC 3.6.3.8
   ATP [cytosol] + Calcium [cytosol] + H2O [cytosol] -> ADP [cytosol] + H+ [cytosol] + Phosphate [cytosol] + Calcium [periplasm]

106. Calcium transport via ABC system (periplasm), EC 3.6.3.8
   ATP [cytosol] + H2O [cytosol] + Calcium [periplasm] -> ADP [cytosol] + Calcium [cytosol] + H+ [cytosol] + Phosphate [cytosol]
   Genes: WP_084219614.1

107. L-cysteine export via ABC system (cytoplasm to periplasm), EC 3.6.3.21
   ATP [cytosol] + L-Cysteine [cytosol] + H2O [cytosol] -> ADP [cytosol] + H+ [cytosol] + Phosphate [cytosol] + L-Cysteine [periplasm]
   Genes: WP_030174114.1 and WP_037559915.1

108. L-cysteine uptake via ABC system (periplasm), EC 3.6.3.21
   ATP [cytosol] + H2O [cytosol] + L-Cysteine [periplasm] -> ADP [cytosol] + L-Cysteine [cytosol] + H+ [cytosol] + Phosphate [cytosol]
   Genes: WP_030144806.1 and WP_030164884.1 and WP_051712095.1

109. L-cysteine export via facilitated transport
   L-Cysteine [cytosol] -> L-Cysteine [periplasm]
   Genes: WP_030145021.1

110. D-arabinose transport via proton symport (periplasm)
   H+ [periplasm] + D Arabinose [periplasm] -> H+ [cytosol] + D Arabinose [cytosol]
   Genes: WP_030169380.1

111. D-arabinose transport via proton antiport (periplasm)
   H+ [periplasm] + D Arabinose [cytosol] -> H+ [cytosol] + D Arabinose [periplasm]
   Genes: WP_084219665.1

112. Glutathione export via ABC system (cytoplasm to periplasm)
   ATP [cytosol] + Reduced glutathione [cytosol] + H2O [cytosol] -> ADP [cytosol] + H+ [cytosol] + Phosphate [cytosol] + Reduced glutathione [periplasm]
   Genes: WP_030171568.1 or (WP_030174114.1 and WP_037559915.1)

113. Reduced glutathione via ABC system (periplasm)
   ATP [cytosol] + H2O [cytosol] + Reduced glutathione [periplasm] -> ADP [cytosol] + Reduced glutathione [cytosol] + H+ [cytosol] + Phosphate [cytosol]
   Genes: (WP_030167778.1 and WP_030167797.1 and WP_030167801.1 and WP_084219924.1) or (WP_030167778.1 and WP_030167797.1 and WP_051711981.1 and WP_084219924.1)

114. L-lysine transport via ABC system (periplasm), EC 3.6.3.21
   ATP [cytosol] + H2O [cytosol] + L-Lysine [periplasm] -> ADP [cytosol] + H+ [cytosol] + L-Lysine [cytosol] + Phosphate [cytosol]
   Genes: WP_030164884.1 and WP_051712095.1

115. L-lysine transport out via proton antiport (cytoplasm to periplasm)
   L-Lysine [cytosol] + H+ [periplasm] -> H+ [cytosol] + L-Lysine [periplasm]
   Genes: WP_030176505.1

116. Melibiose transport in via symport (periplasm)
   H+ [periplasm] + Melibiose [periplasm] -> H+ [cytosol] + Melibiose [cytosol]
   Genes: WP_030168909.1

117. Melibiose transport in via antiport (periplasm)
   Melibiose [cytosol] + H+ [periplasm] -> H+ [cytosol] + Melibiose [periplasm]

Subsystem: Transport, Inner Membrane